TRNA-queuosine biosynthesis in Desulfotomaculum copahuensis

Class: tRNA modification. Proteins placed by automatic annotation (unreviewed entries).

Member: tRNA-guanosine(34) preQ1 transglycosylase (EC 2.4.2.29). Genes: tgt (A6M21_04370, A0A1B7LHH0)
  7-aminomethyl-7-carbaguanine + guanosine(34) in tRNA = 7-aminomethyl-7-carbaguanosine(34) in tRNA + guanine [RHEA:24104]
Member: S-adenosylmethionine:tRNA ribosyltransferase-isomerase (EC 2.4.99.17). Genes: queA (A6M21_04365, A0A1B7LHL1)
  7-aminomethyl-7-carbaguanosine(34) in tRNA + S-adenosyl-L-methionine = epoxyqueuosine(34) in tRNA + adenine + L-methionine + 2 H(+) [RHEA:32155]
Member: epoxyqueuosine reductase (EC 1.17.99.6). Genes: queH (A6M21_04350, A0A1B7LHX1)
  epoxyqueuosine(34) in tRNA + AH2 = queuosine(34) in tRNA + A + H2O [RHEA:32159]
